Phenylalanine metabolism - Tenacibaculum vairaonense
KEGG pathway tvai00360
Organism: Tenacibaculum vairaonense (Prokaryotes > Bacteria > Bacteroidota > Tenacibaculum)
Projected from a reference pathway through KEGG orthologs, so not all of it need apply to this organism.
Only part of this genome's gene assignments is listed here.
Class: Metabolism > Amino acid metabolism

[Reactions]
- 5-Carboxy-2-pentenoyl-CoA => (3S)-3-Hydroxyadipyl-CoA. 5-Carboxy-2-pentenoyl-CoA + H2O <=> (3S)-3-Hydroxyadipyl-CoA (R06942, EC 4.2.1.17). Catalysed by enoyl-CoA hydratase: echA (T19A02B_1140).
- Phenylpyruvate <=> L-Phenylalanine. L-Phenylalanine + 2-Oxoglutarate <=> Phenylpyruvate + L-Glutamate (R00694, EC 2.6.1.9). Catalysed by histidinol-phosphate aminotransferase: hisC (T19A02B_1424).
- L-Phenylalanine => 2-Phenylacetamide. L-Phenylalanine + Oxygen <=> 2-Phenylacetamide + CO2 (R00698, EC 1.11.1.21). Catalysed by catalase-peroxidase: katG (T19A02B_2256).
